Organism: Mus musculus (translated from human by orthology)
Evidence: text mining, prediction, high-throughput screens or automatic expansion of pathway diagrams; not curated as such by hand

Text-mined or predicted regulation:
E2f4 (Transcription factor E2F4) regulates transcription of [this gene product] [HTRIdb, PAZAR, DoRothEA confidence D; PMID 17531812]
Transcription factors without a cited paper, each regulates transcription of [this gene product]: Cebpa, Ctcf, Ets1, Foxa1, Gata3, Hnf4a, Runx1, Stat1, Tal1, Tfap2c [PAZAR, DoRothEA confidence D]; Sox10 [ReMap, DoRothEA confidence D]

Target: Suclg1
Identifier: Q9WUM5
Protein name: Succinate--CoA ligase [ADP/GDP-forming] subunit alpha, mitochondrial